IMP biosynthesis via salvage pathway in Desulfitobacterium hafniense Y51

Class: Purine metabolism. Proteins placed by automatic annotation (unreviewed entries).

Sub-pathway: IMP from hypoxanthine
Step 1 of 1: hypoxanthine phosphoribosyltransferase (EC 2.4.2.8). Genes: DSY3939 (Q24QG4)
  IMP + diphosphate = hypoxanthine + 5-phospho-alpha-D-ribose 1-diphosphate [RHEA:17973]
  GMP + diphosphate = guanine + 5-phospho-alpha-D-ribose 1-diphosphate [RHEA:25424]
